EMBL GEMs Geminocystis herdmanii PCC 6308: Amino acids and related molecules
Organism: Geminocystis herdmanii PCC 6308
5 reactions and 1 gene.
The model file names no subsystems; reactions are grouped by the subsystem or pathway that their identifiers have in BiGG, VMH, KEGG or MetaCyc, so a group may be only a fragment of its pathway.

1. Tetrahydrodipicolinate acetyltransferase, EC 2.3.1.-, 2.3.1.89
   Acetyl-CoA + H2O + 2,3,4,5-Tetrahydrodipicolinate => CoA + N Acetyl L 2 amino 6 oxopimelate  (cytosol)

2. Acetyl L L diaminopimelate aminotransferase
   L-Glutamate + N Acetyl L 2 amino 6 oxopimelate => 2-Oxoglutarate + N6 Acetyl LL 2 6 diaminopimelate  (cytosol)

3. N6 acetyl LL 2 6 diaminoheptanedioate amidohydrolase
   H2O + N6 Acetyl LL 2 6 diaminopimelate <=> LL-2,6-Diaminoheptanedioate + Acetate  (cytosol)

4. L methionine S oxide reductase  trdrd, EC 1.8.4.13, 1.8.4.14
   Reduced thioredoxin + L Methionine S oxide => H2O + L-Methionine + Oxidized thioredoxin  (cytosol)
   Genes: WP_017293821.1

5. L methionine S oxide reductase  H2O2
   Hydrogen peroxide + L-Methionine => H2O + L Methionine S oxide  (cytosol)
   Genes: WP_017293821.1